# Slitrk2
Organism: Mus musculus (translated from human by orthology)
Identifier: Q810C0
Protein name: SLIT and NTRK-like protein 2

Regulation collected from pathway and interaction resources:
1. Ptprs (Receptor-type tyrosine-protein phosphatase S) acts on Slitrk2 [Cellinker; PMID 32589946]
2. E2f4 (Transcription factor E2F4) regulates transcription of Slitrk2 [HTRIdb; PMID 17531812]